Chromatin organisation > nucleosome remodeling > other chromatin remodeling activities > Rad54-like group > chromatin remodeling factor (ATRX)
Ceratophyllum demersum, MapMan bin assignment (PLAZA 5.0)

Identifier: 12.4.8.1.2
Parent bin: Chromatin organisation > nucleosome remodeling > other chromatin remodeling activities > Rad54-like group

Genes assigned to this bin (1):
- CDE02G4509
